L-histidine biosynthesis in Mycobacterium ostraviense

Class: Amino-acid biosynthesis. Proteins placed by automatic annotation (unreviewed entries).

Sub-pathway: L-histidine from 5-phospho-alpha-D-ribose 1-diphosphate
Step 1 of 9: ATP phosphoribosyltransferase (EC 2.4.2.17). Genes: hisG (A4G28_02115, A0A163XHG3)
  1-(5-phospho-beta-D-ribosyl)-ATP + diphosphate = 5-phospho-alpha-D-ribose 1-diphosphate + ATP [RHEA:18473]
Step 2 of 9: phosphoribosyl-ATP diphosphatase (EC 3.6.1.31). Genes: hisE (A4G28_02110, A0A163XHD5)
  1-(5-phospho-beta-D-ribosyl)-ATP + H2O = 1-(5-phospho-beta-D-ribosyl)-5'-AMP + diphosphate + H(+) [RHEA:22828]
Step 3 of 9: phosphoribosyl-AMP cyclohydrolase (EC 3.5.4.19); phosphoribosyl-ATP diphosphatase (EC 3.6.1.31). Genes: hisI (A4G28_25550, A0A162CW02)
  1-(5-phospho-beta-D-ribosyl)-5'-AMP + H2O = 1-(5-phospho-beta-D-ribosyl)-5-[(5-phospho-beta-D-ribosylamino)methylideneamino]imidazole-4-carboxamide [RHEA:20049]
  1-(5-phospho-beta-D-ribosyl)-ATP + H2O = 1-(5-phospho-beta-D-ribosyl)-5'-AMP + diphosphate + H(+) [RHEA:22828]
Step 4 of 9: 1-(5-phosphoribosyl)-5-[(5-phosphoribosylamino)methylideneamino]imidazole-4-carboxamide isomerase (EC 5.3.1.16); phosphoribosylanthranilate isomerase (EC 5.3.1.24). Genes: priA (A4G28_25535, A0A163ZC62)
  1-(5-phospho-beta-D-ribosyl)-5-[(5-phospho-beta-D-ribosylamino)methylideneamino]imidazole-4-carboxamide = 5-[(5-phospho-1-deoxy-D-ribulos-1-ylimino)methylamino]-1-(5-phospho-beta-D-ribosyl)imidazole-4-carboxamide [RHEA:15469]
  N-(5-phospho-beta-D-ribosyl)anthranilate = 1-(2-carboxyphenylamino)-1-deoxy-D-ribulose 5-phosphate [RHEA:21540]
Step 5 of 9: imidazole glycerol-phosphate synthase (EC 4.3.2.10). Genes: hisF (A4G28_25545, A0A163ZC99)
  5-[(5-phospho-1-deoxy-D-ribulos-1-ylimino)methylamino]-1-(5-phospho-beta-D-ribosyl)imidazole-4-carboxamide + L-glutamine = D-erythro-1-(imidazol-4-yl)glycerol 3-phosphate + 5-amino-1-(5-phospho-beta-D-ribosyl)imidazole-4-carboxamide + L-glutamate + H(+) [RHEA:24793]
Step 5 of 9: imidazole glycerol-phosphate synthase (EC 4.3.2.10); glutaminase (EC 3.5.1.2). Genes: hisH (A4G28_25530, A0A163ZC42)
  5-[(5-phospho-1-deoxy-D-ribulos-1-ylimino)methylamino]-1-(5-phospho-beta-D-ribosyl)imidazole-4-carboxamide + L-glutamine = D-erythro-1-(imidazol-4-yl)glycerol 3-phosphate + 5-amino-1-(5-phospho-beta-D-ribosyl)imidazole-4-carboxamide + L-glutamate + H(+) [RHEA:24793]
  L-glutamine + H2O = L-glutamate + NH4(+) [RHEA:15889]
Step 6 of 9: imidazoleglycerol-phosphate dehydratase (EC 4.2.1.19). Genes: hisB (A4G28_25525, A0A163ZC34)
  D-erythro-1-(imidazol-4-yl)glycerol 3-phosphate = 3-(imidazol-4-yl)-2-oxopropyl phosphate + H2O [RHEA:11040]
Step 7 of 9: histidinol-phosphate transaminase (EC 2.6.1.9). Genes: hisC (A4G28_25520, A0A163ZC23)
  L-histidinol phosphate + 2-oxoglutarate = 3-(imidazol-4-yl)-2-oxopropyl phosphate + L-glutamate [RHEA:23744]
Step 8 of 9: histidinol-phosphatase (EC 3.1.3.15). Genes: A4G28_20435 (A0A163ZLC8)
  L-histidinol phosphate + H2O = L-histidinol + phosphate [RHEA:14465]
Step 9 of 9: histidinol dehydrogenase (EC 1.1.1.23). Genes: hisD (A4G28_25515, A0A163ZC11)
  L-histidinol + 2 NAD(+) + H2O = L-histidine + 2 NADH + 3 H(+) [RHEA:20641]
